# Cell cycle organisation > DNA replication > preinitiation > MCM replicative DNA helicase complex > component MCM4

Organism: Setaria italica
Source: MapMan bin assignment (PLAZA 5.0)

Genes assigned to this bin (1):
- Seita.5G192100

Identifier: 13.2.1.2.3
Parent bin: Cell cycle organisation > DNA replication > preinitiation > MCM replicative DNA helicase complex
